S-adenosylmethioninamine biosynthesis in Oryzias javanicus

Class: Amine and polyamine biosynthesis. Proteins placed by automatic annotation (unreviewed entries).

Sub-pathway: S-adenosylmethioninamine from S-adenosyl-L-methionine
Step 1 of 1: adenosylmethionine decarboxylase (EC 4.1.1.50). Genes: OJAV_G00230430 (A0A437BZW5)
  S-adenosyl-L-methionine + H(+) = S-adenosyl 3-(methylsulfanyl)propylamine + CO2 [RHEA:15981]
